One subsystem of EMBL GEMs Actinokineospora spheciospongiae EG49, a genome-scale metabolic model of Actinokineospora spheciospongiae EG49: 3 reactions and 1 gene.
The model file names no subsystems; reactions are grouped by the subsystem or pathway that their identifiers have in BiGG, VMH, KEGG or MetaCyc, so a group may be only a fragment of its pathway.

- FMN + H+ + NADPH => NADP+ + Flavin mononucleotide reduced in the cytosol. FMN reductase  NADPH dependent, no gene assigned.
- H+ + NADH + Menaquinone 7 => NAD+ + Menaquinol 7 in the cytosol. NADH dehydrogenase  Menaquinone 7  no proton, encoded by WP_035281287.1.
- 2 H+ [cytosol] + Nitrate [cytosol] + Menaquinol 7 [cytosol] => H2O [cytosol] + Nitrite [cytosol] + 2 H+ [extracellular space] + Menaquinone 7 [cytosol]. Nitrate reductase, no gene assigned.

Subsystem: Membrane bioenergetics